Phospholipid biosynthesis in endosymbiont of unidentified scaly snail isolate Monju

Genome GCF_000801295.1 (Gammaproteobacteria); 6 of 8 orthologous groups present.

- PlsC, 1-acyl-sn-glycerol-3-phosphate acyltransferase (COG0204; EC 2.3.1.51): EBS_RS00025 (WP_043106727.1, 241 aa), EBS_RS02115 (WP_043107083.1, 246 aa), EBS_RS03190 (WP_043107278.1, 245 aa), EBS_RS08395 (WP_043108226.1, 219 aa)
- CdsA, CDP-diglyceride synthetase (COG0575; EC 2.7.7.41): EBS_RS03750 (WP_043107402.1, 273 aa)
- Psd, Phosphatidylserine decarboxylase (COG0688; EC 4.1.1.65): EBS_RS14510 (WP_231892843.1, 461 aa)
- PgsA, Phosphatidylglycerophosphate synthase (COG0558; EC 2.7.8.5): EBS_RS03845 (WP_043107430.1, 196 aa), EBS_RS05750 (WP_052199343.1, 206 aa), EBS_RS08405 (WP_043108228.1, 201 aa), EBS_RS14175 (WP_070104707.1, 434 aa)
- PgpA, Phosphatidylglycerophosphatase A (COG1267; EC 3.1.3.27): EBS_RS08430 (WP_052199431.1, 164 aa)
- PgpB, Membrane-associated phospholipid phosphatase (COG0671; EC 3.1.3.27): EBS_RS07705 (WP_052199409.1, 272 aa)
Not found in this genome: PlsB (COG2937), Cls (COG1502)
